Organism: Klebsiella pneumoniae sub pneumoniae MGH 78578 ATCC 700721, genome GCF_000016305.1 (Gammaproteobacteria); 4 of 6 orthologous groups of one pathway present.

- PpsA, Phosphoenolpyruvate synthase/pyruvate phosphate dikinase (COG0574; EC 2.7.9.1;EC 2.7.9.2): KPN_RS11640 (WP_015958599.1, 792 aa)
- PckA, Phosphoenolpyruvate carboxykinase, ATP-dependent (COG1866; EC 4.1.1.49): KPN_RS12310 (WP_004180410.1, 547 aa), KPN_RS20390 (WP_015959094.1, 540 aa)
- Fbp, Fructose-1,6-bisphosphatase (COG0158; EC 3.1.3.11): KPN_RS24925 (WP_002886827.1, 332 aa)
- SuhB, Archaeal fructose-1,6-bisphosphatase (COG0483; EC 3.1.3.11): KPN_RS03390 (WP_004178995.1, 269 aa), KPN_RS15375 (WP_002913995.1, 267 aa), KPN_RS23980 (WP_004177841.1, 253 aa)
Not found in this genome: PckG (COG1274), FbpC (COG3855)

Pathway or system: Gluconeogenesis.
